Organism: Gluconacetobacter aggeris. Proteins placed by automatic annotation (unreviewed entries).

Sub-pathway: AMP from ADP
Step 1 of 1: adenylate kinase (EC 2.7.4.3). Genes: adk (HLH36_02890, A0A7W4IQP3)
  AMP + ATP = 2 ADP [RHEA:12973]

Sub-pathway: AMP from adenine
Step 1 of 1: adenine phosphoribosyltransferase (EC 2.4.2.7). Genes: apt (HLH36_01870, A0A7W4NXZ5)
  AMP + diphosphate = 5-phospho-alpha-D-ribose 1-diphosphate + adenine [RHEA:16609]

Pathway: AMP biosynthesis via salvage pathway (purine metabolism) in Gluconacetobacter aggeris.
